Drug metabolism - cytochrome P450 - Euwallacea fornicatus (polyphagous shot-hole borer)
KEGG pathway efor00982
Organism: Euwallacea fornicatus (polyphagous shot-hole borer) (Eukaryotes > Animals > Insects > Coleoptera)
Projected from a reference pathway through KEGG orthologs, so not all of it need apply to this organism.
Only part of this genome's gene assignments is listed here.
Class: Metabolism > Xenobiotics biodegradation and metabolism

## Reactions
  Aldophosphamide => 4-Glutathionyl cyclophosphamide. Aldophosphamide + Glutathione <=> 4-Glutathionyl cyclophosphamide + H2O (R08280, EC 2.5.1.18). Catalysed by prostaglandin-H2 D-isomerase / glutathione transferase: 136346293.
  Aldophosphamide => Alcophosphamide. Aldophosphamide + NADH + H+ <=> Alcophosphamide + NAD+ (R08281, EC 1.1.1.1). Catalysed by S-(hydroxymethyl)glutathione dehydrogenase / alcohol dehydrogenase: Fdh (136345350).
  Aldophosphamide => Carboxyphosphamide. Aldophosphamide + NAD+ + H2O <=> Carboxyphosphamide + NADH + H+ (R08282, EC 1.2.1.5). Catalysed by aldehyde dehydrogenase (NAD(P)+): 136347218.
  Aldophosphamide => Carboxyphosphamide. Aldophosphamide + NADP+ + H2O <=> Carboxyphosphamide + NADPH + H+ (R08283, EC 1.2.1.5). Catalysed by aldehyde dehydrogenase (NAD(P)+): 136347218.
  2-Phenyl-1,3-propanediol monocarbamate => 3-Carbamoyl-2-phenylpropionaldehyde. 2-Phenyl-1,3-propanediol monocarbamate + NAD+ <=> 3-Carbamoyl-2-phenylpropionaldehyde + NADH + H+ (R08306, EC 1.1.1.1). Catalysed by S-(hydroxymethyl)glutathione dehydrogenase / alcohol dehydrogenase: Fdh.
  3-Carbamoyl-2-phenylpropionaldehyde => 3-Carbamoyl-2-phenylpropionic acid. 3-Carbamoyl-2-phenylpropionaldehyde + NAD+ + H2O <=> 3-Carbamoyl-2-phenylpropionic acid + NADH + H+ (R08307, EC 1.2.1.5). Catalysed by aldehyde dehydrogenase (NAD(P)+): 136347218.
  4-Hydroxy-5-phenyltetrahydro-1,3-oxazin-2-one => 5-Phenyl-1,3-oxazinane-2,4-dione. 4-Hydroxy-5-phenyltetrahydro-1,3-oxazin-2-one + NAD+ <=> 5-Phenyl-1,3-oxazinane-2,4-dione + NADH + H+ (R08310, EC 1.1.1.1). Catalysed by S-(hydroxymethyl)glutathione dehydrogenase / alcohol dehydrogenase: Fdh.
